Histidine metabolism in Carboxydothermus pertinax Ug1
Subsystem of EMBL GEMs Carboxydothermus pertinax Ug1, a genome-scale metabolic model of Carboxydothermus pertinax Ug1. It holds 9 reactions and 10 genes.
The model file names no subsystems; reactions are grouped by the subsystem or pathway that their identifiers have in BiGG, VMH, KEGG or MetaCyc, so a group may be only a fragment of its pathway.

1. 1-(5-phosphoribosyl)-5-[(5-phosphoribosylamino)methylideneamino)imidazole-4-carboxamide isomerase (PRMICI), EC 5.3.1.16
   1-(5-Phosphoribosyl)-5-[(5-phosphoribosylamino)methylideneamino]imidazole-4-carboxamide <-> 5-[(5-phospho-1-deoxyribulos-1-ylamino)methylideneamino]-1-(5-phosphoribosyl)imidazole-4-carboxamide  (cytosol)
   Genes: WP_075860326.1

2. Imidazole-glycerol-3-phosphate synthase (IG3PS), EC 4.1.3.-
   L-Glutamine + 5-[(5-phospho-1-deoxyribulos-1-ylamino)methylideneamino]-1-(5-phosphoribosyl)imidazole-4-carboxamide -> 5-Amino-1-(5-Phospho-D-ribosyl)imidazole-4-carboxamide + D-erythro-1-(Imidazol-4-yl)glycerol 3-phosphate + L-Glutamate + H+  (cytosol)
   Genes: WP_075860325.1 or (WP_075860325.1 and WP_075860327.1)

3. Imidazoleglycerol-phosphate dehydratase (IGPDH), EC 4.2.1.19
   D-erythro-1-(Imidazol-4-yl)glycerol 3-phosphate -> H2O + 3-(Imidazol-4-yl)-2-oxopropyl phosphate  (cytosol)
   Genes: WP_075860328.1

4. Histidinol-phosphate transaminase (HSTPT), EC 2.6.1.9
   L-Glutamate + 3-(Imidazol-4-yl)-2-oxopropyl phosphate -> 2-Oxoglutarate + L-Histidinol phosphate  (cytosol)
   Genes: WP_075860329.1

5. Histidinol-phosphatase (HISTP), EC 3.1.3.15
   H2O + L-Histidinol phosphate -> L-Histidinol + Phosphate  (cytosol)
   Genes: WP_075858215.1 or WP_075860328.1

6. Histidinol dehydrogenase (HISTD), EC 1.1.1.23
   H2O + L-Histidinol + 2 NAD+ -> 3 H+ + L-Histidine + 2 NADH  (cytosol)
   Genes: WP_075860330.1

7. Phosphoribosylpyrophosphate synthetase (PRPPS), EC 2.7.6.1
   ATP + Alpha-D-Ribose 5-phosphate <-> AMP + H+ + 5-Phospho-alpha-D-ribose 1-diphosphate  (cytosol)
   Genes: WP_075859257.1

8. ATP phosphoribosyltransferase (ATPPRT), EC 2.4.2.17
   ATP + 5-Phospho-alpha-D-ribose 1-diphosphate -> Diphosphate + 1-(5-Phosphoribosyl)-ATP  (cytosol)
   Genes: WP_075860331.1

9. Phosphoribosyl-ATP pyrophosphatase (PRATPP), EC 3.6.1.31
   H2O + 1-(5-Phosphoribosyl)-ATP -> H+ + Diphosphate + 1-(5-Phosphoribosyl)-AMP  (cytosol)
   Genes: WP_075860324.1